A KEGG organism pathway
Organism: Actinomyces massiliensis (Prokaryotes > Bacteria > Actinomycetota > Actinomyces)
Genes are placed on KEGG's reference pathway by orthology. The organism may not use every step.

Reactions:
L-Tyrosine <=> 3-(4-Hydroxyphenyl)pyruvate. L-Tyrosine + 2-Oxoglutarate <=> 3-(4-Hydroxyphenyl)pyruvate + L-Glutamate (R00734, EC 2.6.1.1, 2.6.1.9). Catalysed by aspartate aminotransferase: QU670_03295; histidinol-phosphate aminotransferase: hisC (QU670_00485), QU670_05830.
Succinate semialdehyde => Succinate. Succinate semialdehyde + NAD+ + H2O <=> Succinate + NADH + H+ (R00713, EC 1.2.1.16). Catalysed by succinate-semialdehyde dehydrogenase / glutarate-semialdehyde dehydrogenase: QU670_08185.
Succinate semialdehyde => Succinate. Succinate semialdehyde + NADP+ + H2O <=> Succinate + NADPH + H+ (R00714, EC 1.2.1.16, 1.2.1.79). Catalysed by succinate-semialdehyde dehydrogenase / glutarate-semialdehyde dehydrogenase: QU670_08185.

The pathway described above: Tyrosine metabolism - Actinomyces massiliensis
KEGG pathway amas00350
Class: Metabolism > Amino acid metabolism
